L-histidine biosynthesis in Altererythrobacter lutimaris

Class: Amino-acid biosynthesis. Proteins placed by automatic annotation (unreviewed entries).

Sub-pathway: L-histidine from 5-phospho-alpha-D-ribose 1-diphosphate
Step 1 of 9: ATP phosphoribosyltransferase (EC 2.4.2.17). Genes: hisG (HUO12_06555, A0A850HCA8)
  1-(5-phospho-beta-D-ribosyl)-ATP + diphosphate = 5-phospho-alpha-D-ribose 1-diphosphate + ATP [RHEA:18473]
Step 2 of 9: phosphoribosyl-ATP diphosphatase (EC 3.6.1.31). Genes: hisE (HUO12_13760, A0A850HFG4)
  1-(5-phospho-beta-D-ribosyl)-ATP + H2O = 1-(5-phospho-beta-D-ribosyl)-5'-AMP + diphosphate + H(+) [RHEA:22828]
Step 3 of 9: phosphoribosyl-AMP cyclohydrolase (EC 3.5.4.19); phosphoribosyl-ATP diphosphatase (EC 3.6.1.31). Genes: hisI (HUO12_02535, A0A850H3M9)
  1-(5-phospho-beta-D-ribosyl)-5'-AMP + H2O = 1-(5-phospho-beta-D-ribosyl)-5-[(5-phospho-beta-D-ribosylamino)methylideneamino]imidazole-4-carboxamide [RHEA:20049]
  1-(5-phospho-beta-D-ribosyl)-ATP + H2O = 1-(5-phospho-beta-D-ribosyl)-5'-AMP + diphosphate + H(+) [RHEA:22828]
Step 4 of 9: 1-(5-phosphoribosyl)-5-[(5-phosphoribosylamino)methylideneamino]imidazole-4-carboxamide isomerase (EC 5.3.1.16). Genes: hisA (HUO12_13740, A0A850HJ20)
  1-(5-phospho-beta-D-ribosyl)-5-[(5-phospho-beta-D-ribosylamino)methylideneamino]imidazole-4-carboxamide = 5-[(5-phospho-1-deoxy-D-ribulos-1-ylimino)methylamino]-1-(5-phospho-beta-D-ribosyl)imidazole-4-carboxamide [RHEA:15469]
Step 5 of 9: imidazole glycerol-phosphate synthase (EC 4.3.2.10). Genes: hisF (HUO12_13755, A0A850HEK3)
  5-[(5-phospho-1-deoxy-D-ribulos-1-ylimino)methylamino]-1-(5-phospho-beta-D-ribosyl)imidazole-4-carboxamide + L-glutamine = D-erythro-1-(imidazol-4-yl)glycerol 3-phosphate + 5-amino-1-(5-phospho-beta-D-ribosyl)imidazole-4-carboxamide + L-glutamate + H(+) [RHEA:24793]
Step 5 of 9: imidazole glycerol-phosphate synthase (EC 4.3.2.10); glutaminase (EC 3.5.1.2). Genes: hisH (HUO12_13735, A0A850HFB5)
  5-[(5-phospho-1-deoxy-D-ribulos-1-ylimino)methylamino]-1-(5-phospho-beta-D-ribosyl)imidazole-4-carboxamide + L-glutamine = D-erythro-1-(imidazol-4-yl)glycerol 3-phosphate + 5-amino-1-(5-phospho-beta-D-ribosyl)imidazole-4-carboxamide + L-glutamate + H(+) [RHEA:24793]
  L-glutamine + H2O = L-glutamate + NH4(+) [RHEA:15889]
Step 6 of 9: imidazoleglycerol-phosphate dehydratase (EC 4.2.1.19). Genes: hisB (HUO12_13730, A0A850HE62)
  D-erythro-1-(imidazol-4-yl)glycerol 3-phosphate = 3-(imidazol-4-yl)-2-oxopropyl phosphate + H2O [RHEA:11040]
Step 7 of 9: histidinol-phosphate transaminase (EC 2.6.1.9). Genes: hisC (HUO12_11865, A0A850H8X2)
  L-histidinol phosphate + 2-oxoglutarate = 3-(imidazol-4-yl)-2-oxopropyl phosphate + L-glutamate [RHEA:23744]
Step 9 of 9: histidinol dehydrogenase (EC 1.1.1.23). Genes: hisD (HUO12_06560, A0A850H5Y6)
  L-histidinol + 2 NAD(+) + H2O = L-histidine + 2 NADH + 3 H(+) [RHEA:20641]
